methylaspartate cycle in Chlorella ohadii
Subsystem of Chlorella Ohadii GEM (fayazsoleymani/c_ohadii_GEM), a genome-scale metabolic model of Chlorella ohadii. It holds 12 reactions and 20 genes.
The model file names no subsystems; reactions are grouped by the subsystem or pathway that their identifiers have in BiGG, VMH, KEGG or MetaCyc, so a group may be only a fragment of its pathway.

- (R)-methylmalonyl-CoA [mitochondrion] + 1.4296e-05 prot_KAI7844455.1 [0] → (S)-methylmalonyl-CoA [mitochondrion]. methylmalonyl-CoA epimerase;DL-methylmalonyl-CoA racemase;methylmalonyl CoA epimerase (EC 5.1.99.1), encoded by KAI7838542.1.
- L-djenkolate [cytoplasm] + H2O [cytoplasm] + 4.18568e-05 prot_KAI7842087.1 [0] → ammonium [cytoplasm] + S-(sulfanylmethyl)-L-cysteine [cytoplasm] + pyruvate [cytoplasm]. L-djenkolate beta-lyase (EC 4.4.1.13), encoded by KAI7845889.1.
- coenzyme A + pyruvate → acetyl-CoA + formate in the cytoplasm. pyruvate formate lyase;pyruvate formate-lyase (EC 2.3.1.54), encoded by KAI7843502.1.
- 1-18:3-2-18:2-monogalactosyldiacylglycerol + 2 Reduced-ferredoxins + 2 H+ + oxygen → 1-18:3-2-18:3-monogalactosyldiacylglycerol + 2 Oxidized-ferredoxins + 2 H2O in the thylakoidPlastid. 1-18:3-2-18:2-monogalactosyldiacylglycerol desaturase (EC 1.14.99.35), encoded by KAI7841385.1.
- cis-5-enoyl-CoA + oxygen → trans-2-cis-5-dienoyl-CoA + hydrogen peroxide in the peroxisome. acyl-CoA oxidase;fatty-acyl coenzyme A oxidase (EC 1.3.3.6), encoded by KAI7838260.1 and KAI7838456.1 and KAI7839891.1 and KAI7841362.1 and KAI7841971.1.
- H2O + GlcMan9GlcNAc2-proteins → D-glucosyl-alpha(1rarr3)- alpha-D-mannose + Man8-GlcNAc2-protein-A123B12 in the cytoplasm. glycoprotein endo-alpha-1,2-mannosidase (EC 3.2.1.130), encoded by KAI7837064.1.
- EIF5A-LYSINE [cytoplasm] + spermidine [cytoplasm] + 2.12552e-05 prot_KAI7841107.1 [0] → propane-1,3-diamine [cytoplasm] + CPD-9973 [cytoplasm] + H+ [cytoplasm]. spermidine:eIF5A lysine 4-aminobutyltransferase (propane-1,3-diamine-forming);deoxyhypusine synthase (EC 2.5.1.46), encoded by KAI7843986.1.
- 2-oxobutanoate [mitochondrion] → 2-oxobutanoate [chloroplast]. tRXN_2-OXOBUTANOATE_mi_ch, no gene assigned.
- 3-Oxotetradecanoyl-[acp] [mitochondrion] → 3-Oxotetradecanoyl-[acp] [chloroplast]. tRXN_C05759_mi_ch, no gene assigned.
- sn-glycerol 3-phosphate [mitochondrion] → sn-glycerol 3-phosphate [chloroplast]. tRXN_GLYCEROL-3P_mi_ch, no gene assigned. Closed in the default model.
- Malonyl-[acyl-carrier protein] + hexadecanoyl-acp → 3-oxo-stearoyl-ACPs + Acyl-carrier protein + CO2 in the cytoplasm. 3oxoacyl-acp synthase (c18:0), encoded by KAI7840743.1 or (KAI7839836.1 and KAI7841988.1) or KAI7838733.1 or KAI7840744.1 or KAI7836640.1 or KAI7844434.1. Closed in the default model.
- L-serine + THF-GLU-N → glycine + METHYLENE-THF-GLU-N + H2O in the cytoplasm. serine hydroxymethyltransferase;5,10-methylenetetrahydrofolate:glycine hydroxymethyltransferase_cytoplasm, encoded by KAI7836287.1 or KAI7844416.1. Closed in the default model.